Organism: Hyphomonas chukchiensis. Proteins placed by automatic annotation (unreviewed entries).

Sub-pathway: UDP-N-acetyl-alpha-D-glucosamine from N-acetyl-alpha-D-glucosamine 1-phosphate
Step 1 of 1: UDP-N-acetylglucosamine diphosphorylase (EC 2.7.7.23); glucosamine-1-phosphate N-acetyltransferase (EC 2.3.1.157). Genes: glmU (HY30_14970, A0A062UPE6)
  N-acetyl-alpha-D-glucosamine 1-phosphate + UTP + H(+) = UDP-N-acetyl-alpha-D-glucosamine + diphosphate [RHEA:13509]
  alpha-D-glucosamine 1-phosphate + acetyl-CoA = N-acetyl-alpha-D-glucosamine 1-phosphate + CoA + H(+) [RHEA:13725]

Pathway: UDP-N-acetyl-alpha-D-glucosamine biosynthesis (nucleotide-sugar biosynthesis) in Hyphomonas chukchiensis.
